Pathway: Glycosylphosphatidylinositol (GPI)-anchor biosynthesis - Aedes aegypti (yellow fever mosquito)
KEGG pathway aag00563
Organism: Aedes aegypti (yellow fever mosquito) (Eukaryotes > Animals > Insects > Diptera)
The steps and any description are KEGG's general ones. This genome's genes are matched to them by orthology.
Class: Metabolism > Glycan biosynthesis and metabolism

GPI-anchor remodeling (module M00983, complete in this genome)
1. C22970 => C22971. C22970 + H2O <=> C22971 + Hexadecanoic acid (R13398, EC 3.-.-.-). Catalysed by GPI inositol-deacylase: 5577255.
2. C22971 => C22963. C22971 + H2O <=> C22963 + Ethanolamine phosphate (R13399, EC 3.1.-.-). Catalysed by ethanolamine phosphate phosphodiesterase: PGAP5 (5578838).
3. C22963 => C22964. C22963 + H2O <=> C22964 + Unsaturated fatty acid (R13394, EC 3.1.1.-). Catalysed by post-GPI attachment to proteins factor 3: PGAP3 (5565658).
4. C22964 => C22965. C22964 + Stearoyl-CoA <=> C22965 + CoA (R13396, EC 2.3.1.-). Catalysed by post-GPI attachment to proteins factor 2: 5568336, 5577459.

GPI-anchor biosynthesis, core oligosaccharide (module M00065, partly present)
1. 1-Phosphatidyl-D-myo-inositol => (GlcNAc)1 (Ino-P)1. UDP-N-acetyl-D-glucosamine + 1-Phosphatidyl-D-myo-inositol <=> UDP + G00143 (R05916, EC 2.4.1.198). Catalysed by phosphatidylinositol N-acetylglucosaminyltransferase subunit A: PIG-A (5566536); phosphatidylinositol N-acetylglucosaminyltransferase subunit H: PIG-H (5577700); phosphatidylinositol N-acetylglucosaminyltransferase subunit C: PIG-C (5575247); phosphatidylinositol N-acetylglucosaminyltransferase subunit P: PIG-P (5577750).
2. (GlcNAc)1 (Ino-P)1 => (GlcN)1 (Ino-P)1. G00143 + H2O <=> G00144 + Acetate (R05917, EC 3.5.1.89). Catalysed by N-acetylglucosaminylphosphatidylinositol deacetylase: PIG-L (5564160).
3. (GlcN)1 (Ino-P)1 => (GlcN)1 (Ino(acyl)-P)1. G00144 + Palmitoyl-CoA <=> G00145 + CoA (R05918, EC 2.3.-.-). Catalysed by glucosaminylphosphatidylinositol acyltransferase: 110674399, 110678109, 5567989.
4. (GlcN)1 (Ino(acyl)-P)1 => (GlcN)1 (Ino(acyl)-P)1 (Man)1. Dolichyl phosphate D-mannose + G00145 <=> Dolichyl phosphate + G00146 (R05919, EC 2.4.1.-). Catalysed by GPI mannosyltransferase 1 subunit M: PIG-M (5571176); GPI mannosyltransferase 1 subunit X: PIG-X (5569082).
5. (GlcN)1 (Ino(acyl)-P)1 (Man)1 <=> (GlcN)1 (Ino(acyl)-P)1 (Man)2. Reaction R12350. No gene is listed for this step.
6. (GlcN)1 (Ino(acyl)-P)1 (Man)2 <=> (GlcN)1 (Ino(acyl)-P)1 (Man)2 (EtN)1 (P)1. G13128 + Phosphatidylethanolamine <=> G00148 + 1,2-Diacyl-sn-glycerol (R12351, EC 2.7.-.-). Catalysed by GPI ethanolamine phosphate transferase 1: 5569975.
7. (GlcN)1 (Ino(acyl)-P)1 (Man)2 (EtN)1 (P)1 => (GlcN)1 (Ino(acyl)-P)1 (Man)3 (EtN)1 (P)1. Dolichyl phosphate D-mannose + G00148 <=> Dolichyl phosphate + G00149 (R05922, EC 2.4.1.-). Catalysed by GPI mannosyltransferase 3: PIG-B (5563659).
8. (GlcN)1 (Ino(acyl)-P)1 (Man)3 (EtN)1 (P)1 => (GlcN)1 (Ino(acyl)-P)1 (Man)3 (EtN)2 (P)2. Phosphatidylethanolamine + G00149 <=> 1,2-Diacyl-sn-glycerol + G13044 (R08107, EC 2.7.-.-). Catalysed by GPI ethanolamine phosphate transferase 2/3 subunit F: PIG-F (5574509); GPI ethanolamine phosphate transferase 3 subunit O: PIG-O (5574826).
9. (GlcN)1 (Ino(acyl)-P)1 (Man)3 (EtN)2 (P)2 => (GlcN)1 (Ino(acyl)-P)1 (Man)3 (EtN)3 (P)3. Phosphatidylethanolamine + G13044 <=> 1,2-Diacyl-sn-glycerol + G13152 (R12702, EC 2.7.-.-). Catalysed by GPI ethanolamine phosphate transferase 2/3 subunit F: PIG-F; ethanolamine phosphate transferase 2 subunit G: PIG-G (5572863).

Further reactions
Dolichyl phosphate D-mannose + (GlcN)1 (Ino(acyl)-P)1 (Man)3 (EtN)1 (P)1 => (GlcN)1 (Ino(acyl)-P)1 (Man)4 (EtN)1 (P)1. Dolichyl phosphate D-mannose + G00149 <=> Dolichyl phosphate + G00140 (R07129, EC 2.4.1.-). Catalysed by GPI mannosyltransferase 4: PIG-Z (5567221).
(GlcN)1 (Ino(acyl)-P)1 (Man)4 (EtN)1 (P)1 + Phosphatidylethanolamine => (GlcN)1 (Ino(acyl)-P)1 (Man)4 (EtN)2 (P)2. Phosphatidylethanolamine + G00140 <=> 1,2-Diacyl-sn-glycerol + G00141 (R05923, EC 2.7.-.-). Catalysed by GPI ethanolamine phosphate transferase 2/3 subunit F: PIG-F; GPI ethanolamine phosphate transferase 3 subunit O: PIG-O.
(GlcN)1 (Ino(acyl)-P)1 (Man)4 (EtN)2 (P)2 + Phosphatidylethanolamine => (GlcN)1 (Ino(acyl)-P)1 (Man)4 (EtN)3 (P)3. Phosphatidylethanolamine + G00141 <=> 1,2-Diacyl-sn-glycerol + G00151 (R05924, EC 2.7.-.-). Catalysed by GPI ethanolamine phosphate transferase 2/3 subunit F: PIG-F; ethanolamine phosphate transferase 2 subunit G: PIG-G.
C22972 => Hexadecanoic acid + C22966. C22972 + H2O <=> C22966 + Hexadecanoic acid (R12687, EC 3.-.-.-). Catalysed by GPI inositol-deacylase: 5577255.
C22966 => C22967. C22966 + H2O <=> C22967 + Unsaturated fatty acid (R13395, EC 3.1.1.-). Catalysed by post-GPI attachment to proteins factor 3: PGAP3.

Other genes on the map
GAA1 (5572091): glycosylphosphatidylinositol anchor attachment 1 protein [K05289]
PIG-K (5573377): putative GPI-anchor transamidase [K05290]
110680804: GPI transamidase component PIG-T-like [K05292]
5574717: LOW QUALITY PROTEIN: GPI transamidase component PIG-T [K05292]
PIG-U (5563851): phosphatidylinositol glycan anchor biosynthesis class U protein [K05293]

Modules complete in this genome
GPI-anchor remodeling (M00983)
